Organism: Flavihumibacter petaseus NBRC 106054. Proteins placed by automatic annotation (unreviewed entries).

Member: cysteine desulfurase (EC 2.8.1.7). Genes: iscS (FPE01S_01_06840, A0A0E9MX23)
  (sulfur carrier)-H + L-cysteine = (sulfur carrier)-SH + L-alanine [RHEA:43892]

Pathway: iron-sulfur cluster biosynthesis (cofactor biosynthesis) in Flavihumibacter petaseus NBRC 106054.
